DUMP biosynthesis in Gilliamella intestini

Class: Pyrimidine metabolism. Proteins placed by automatic annotation (unreviewed entries).

Sub-pathway: dUMP from dCTP (dUTP route)
Step 1 of 2: dCTP deaminase (EC 3.5.4.13). Genes: dcd (GA0061080_10013, A0A1C3YPI8)
  dCTP + H2O + H(+) = dUTP + NH4(+) [RHEA:22680]
Step 2 of 2: dUTP diphosphatase (EC 3.6.1.23). Genes: dut (GA0061080_10644, A0A1C4D9J6)
  dUTP + H2O = dUMP + diphosphate + H(+) [RHEA:10248]
